Organism: Glycine max
Source: PlantRegMap
Method: promoter scan with the factor's binding motif, no further support

Genes with the motif in their promoter (1525):
Glyma.14G158600, Glyma.17G038400, Glyma.13G319400, Glyma.01G144200, Glyma.08G241000, Glyma.09G198900, Glyma.09G122400, Glyma.05G227000, Glyma.04G076800, Glyma.17G061900, Glyma.06G305600, Glyma.20G104400, Glyma.09G127600, Glyma.18G034200, Glyma.05G246500, Glyma.17G092200, Glyma.20G099600, Glyma.07G256300, Glyma.02G045900, Glyma.14G160600, Glyma.08G141300, Glyma.10G292400, Glyma.18G267200, Glyma.08G007200, Glyma.04G011900,
Glyma.13G281000, Glyma.03G238800, Glyma.15G206800, Glyma.09G060800, Glyma.09G155900, Glyma.05G235700, Glyma.12G160200, Glyma.16G103500, Glyma.10G005800, Glyma.06G145700, Glyma.08G306600, Glyma.19G182300, Glyma.08G127700, Glyma.19G175900, Glyma.17G039100, Glyma.16G025200, Glyma.18G025100, Glyma.04G215600, Glyma.19G168500, Glyma.18G069400, Glyma.13G083500, Glyma.09G112100, Glyma.18G219400, Glyma.16G121400, Glyma.08G111200,
Glyma.11G052300, Glyma.08G253500, Glyma.08G267400, Glyma.18G070000, Glyma.08G134100, Glyma.02G056300, Glyma.13G345300, Glyma.05G104300, Glyma.17G077100, Glyma.15G264100, Glyma.10G038000, Glyma.08G116400, Glyma.19G078400, Glyma.19G083400, Glyma.09G067600, Glyma.16G194500, Glyma.03G034900, Glyma.11G133800, Glyma.10G116800, Glyma.08G290400, Glyma.15G040300, Glyma.10G141200, Glyma.18G224000, Glyma.01G119400, Glyma.20G240900,
Glyma.03G126600, Glyma.02G253100, Glyma.08G337100, Glyma.16G204600, Glyma.20G058100, Glyma.10G064400, Glyma.08G134900, Glyma.11G123000, Glyma.11G040200, Glyma.09G219900, Glyma.03G217700, Glyma.20G229900, Glyma.07G082200, Glyma.16G221600, Glyma.02G198200, Glyma.14G192100, Glyma.07G163400, Glyma.05G249000, Glyma.04G021100, Glyma.08G288900, Glyma.18G075900, Glyma.16G201500, Glyma.08G137600, Glyma.10G281600, Glyma.20G063800,
Glyma.09G025700, Glyma.18G261500, Glyma.02G134300, Glyma.10G174100, Glyma.08G235600, Glyma.06G254900, Glyma.04G141400, Glyma.06G262500, Glyma.18G212300, Glyma.19G147200, Glyma.18G070100, Glyma.01G188300, Glyma.17G132000, Glyma.19G212000, Glyma.14G173800, Glyma.09G026800, Glyma.10G164300, Glyma.04G028100, Glyma.02G121000, Glyma.10G265100, Glyma.01G110900, Glyma.01G178500, Glyma.19G150500, Glyma.20G004300, Glyma.04G154500,
Glyma.13G127900, Glyma.06G042100, Glyma.19G011400, Glyma.10G281500, Glyma.20G106500, Glyma.09G138100, Glyma.19G161900, Glyma.04G015400, Glyma.04G055300, Glyma.11G097400, Glyma.19G065200, Glyma.14G170500, Glyma.15G029700, Glyma.14G059100, Glyma.17G262000, Glyma.06G037300, Glyma.17G262100, Glyma.10G283500, Glyma.13G048400, Glyma.07G030800, Glyma.10G106200, Glyma.19G238400, Glyma.05G142200, Glyma.19G028400, Glyma.13G244200,
Glyma.09G274000, Glyma.08G158600, Glyma.12G034900, Glyma.04G061300, Glyma.12G063500, Glyma.03G012600, Glyma.18G210100, Glyma.05G211100, Glyma.18G095900, Glyma.05G154100, Glyma.19G093400, Glyma.09G142100, Glyma.04G080200, Glyma.14G041800, Glyma.09G277200, Glyma.02G047400, Glyma.04G193900, Glyma.08G176900, Glyma.18G276000, Glyma.09G282200, Glyma.14G183000, Glyma.17G199700, Glyma.10G126700, Glyma.20G116000, Glyma.09G221000,
Glyma.01G226700, Glyma.03G151500, Glyma.08G324700, Glyma.19G030000, Glyma.15G029000, Glyma.04G029200, Glyma.12G008500, Glyma.19G190400, Glyma.19G052100, Glyma.20G164700, Glyma.19G217000, Glyma.12G066300, Glyma.17G029000, Glyma.02G290800, Glyma.U038400, Glyma.18G264200, Glyma.10G215300, Glyma.11G018000, Glyma.10G010800, Glyma.08G296500, Glyma.19G036200, Glyma.08G288100, Glyma.08G324800, Glyma.06G110400, Glyma.17G200500,
Glyma.14G210700, Glyma.09G279500, Glyma.11G141200, Glyma.20G239800, Glyma.10G203600, Glyma.04G096000, Glyma.14G186400, Glyma.01G059100, Glyma.03G031900, Glyma.19G206000, Glyma.01G127400, Glyma.11G033700, Glyma.10G158700, Glyma.15G030400, Glyma.08G023000, Glyma.14G170300, Glyma.13G293600, Glyma.12G175700, Glyma.13G003400, Glyma.04G138100, Glyma.04G059400, Glyma.15G105400, Glyma.04G200400, Glyma.12G164300, Glyma.17G037100,
Glyma.05G237800, Glyma.02G017300, Glyma.09G220000, Glyma.09G209700, Glyma.07G239600, Glyma.06G237100, Glyma.10G122800, Glyma.02G165800, Glyma.05G214900, Glyma.14G189300, Glyma.09G136200, Glyma.08G210200, Glyma.04G203400, Glyma.16G084700, Glyma.18G293200, Glyma.07G215900, Glyma.06G314700, Glyma.03G090500, Glyma.09G261200, Glyma.06G084200, Glyma.20G072600, Glyma.09G220200, Glyma.03G089000, Glyma.03G138600, Glyma.03G238900,
Glyma.03G215000, Glyma.06G055200, Glyma.16G151800, Glyma.02G241900, Glyma.18G278600, Glyma.U018200, Glyma.17G059000, Glyma.04G170400, Glyma.19G046400, Glyma.07G078500, Glyma.06G175200, Glyma.07G054600, Glyma.02G234800, Glyma.13G141400, Glyma.20G017100, Glyma.19G138600, Glyma.06G260200, Glyma.19G245600, Glyma.05G176300, Glyma.14G144800, Glyma.11G066000, Glyma.09G183600, Glyma.07G099900, Glyma.13G317400, Glyma.10G292500,
Glyma.05G190900, Glyma.15G273900, Glyma.01G123100, Glyma.04G116800, Glyma.18G190500, Glyma.01G209700, Glyma.15G029400, Glyma.20G114700, Glyma.17G110200, Glyma.16G195000, Glyma.13G108900, Glyma.11G198500, Glyma.03G005200, Glyma.01G144500, Glyma.06G227200, Glyma.08G351000, Glyma.13G236800, Glyma.09G245000, Glyma.10G120000, Glyma.09G069700, Glyma.10G219400, Glyma.07G044900, Glyma.08G142400, Glyma.19G026400, Glyma.04G072200,
Glyma.19G115900, Glyma.02G263600, Glyma.10G187400, Glyma.16G007000, Glyma.15G203700, Glyma.16G055700, Glyma.04G031000, Glyma.19G138400, Glyma.05G221100, Glyma.19G154100, Glyma.13G058800, Glyma.06G132900, Glyma.07G184800, Glyma.08G142800, Glyma.13G067100, Glyma.18G221300, Glyma.15G018200, Glyma.11G226900, Glyma.07G032900, Glyma.04G213100, Glyma.13G028300, Glyma.08G027200, Glyma.03G197800, Glyma.11G089900, Glyma.09G250600,
Glyma.04G233900, Glyma.01G005100, Glyma.03G088800, Glyma.17G230500, Glyma.06G060700, Glyma.02G021700, Glyma.18G086000, Glyma.20G189600, Glyma.06G174100, Glyma.03G026000, Glyma.08G171200, Glyma.10G021600, Glyma.02G299000, Glyma.05G131000, Glyma.12G097600, Glyma.18G256400, Glyma.09G018900, Glyma.07G242700, Glyma.06G143800, Glyma.11G045600, Glyma.02G088400, Glyma.19G153900, Glyma.03G170700, Glyma.01G151900, Glyma.01G056100,
Glyma.01G096200, Glyma.10G147000, Glyma.08G028300, Glyma.10G113900, Glyma.16G089500, Glyma.12G092600, Glyma.19G252300, Glyma.18G280100, Glyma.09G020600, Glyma.01G152500, Glyma.06G047100, Glyma.05G128000, Glyma.11G154300, Glyma.19G236100, Glyma.17G031500, Glyma.10G245700, Glyma.10G022300, Glyma.15G012700, Glyma.06G321900, Glyma.12G030600, Glyma.03G066700, Glyma.09G165300, Glyma.11G121900, Glyma.02G199400, Glyma.19G084600,
Glyma.11G117400, Glyma.20G204700, Glyma.18G159400, Glyma.10G263000, Glyma.19G148900, Glyma.04G178300, Glyma.19G180600, Glyma.04G212200, Glyma.04G109200, Glyma.06G194800, Glyma.07G258500, Glyma.05G180600, Glyma.15G037900, Glyma.13G173100, Glyma.12G211500, Glyma.12G226600, Glyma.08G087300, Glyma.06G028300, Glyma.13G149800, Glyma.06G130900, Glyma.06G062000, Glyma.14G129200, Glyma.06G044200, Glyma.15G179100, Glyma.20G058000,
Glyma.08G205700, Glyma.02G281000, Glyma.18G092700, Glyma.19G192400, Glyma.12G167300, Glyma.13G176500, Glyma.11G118300, Glyma.10G242100, Glyma.10G260000, Glyma.14G033600, Glyma.09G123600, Glyma.06G305900, Glyma.02G089800, Glyma.15G159200, Glyma.13G355800, Glyma.19G029500, Glyma.09G249100, Glyma.03G075000, Glyma.13G306400, Glyma.18G088900, Glyma.14G032200, Glyma.03G157000, Glyma.15G262300, Glyma.18G100500, Glyma.07G167700,
Glyma.13G008900, Glyma.07G235400, Glyma.05G080800, Glyma.12G097200, Glyma.13G372400, Glyma.14G156300, Glyma.17G250700, Glyma.11G141300, Glyma.17G141100, Glyma.09G008100, Glyma.13G176400, Glyma.11G243000, Glyma.11G081000, Glyma.15G207900, Glyma.18G193000, Glyma.12G049500, Glyma.12G063100, Glyma.05G050300, Glyma.U000700, Glyma.05G127800, Glyma.11G118100, Glyma.10G125200, Glyma.02G161000, Glyma.02G090300, Glyma.02G137800,
Glyma.06G178500, Glyma.02G132100, Glyma.16G140000, Glyma.03G132600, Glyma.18G275900, Glyma.19G232000, Glyma.02G031300, Glyma.16G220300, Glyma.16G043700, Glyma.04G003700, Glyma.19G223600, Glyma.15G083900, Glyma.10G065000, Glyma.01G204700, Glyma.15G040900, Glyma.13G177600, Glyma.03G122600, Glyma.16G146300, Glyma.13G345400, Glyma.08G097200, Glyma.08G211200, Glyma.02G076500, Glyma.19G189300, Glyma.16G089000, Glyma.09G281300,
Glyma.01G245600, Glyma.18G172600, Glyma.11G187100, Glyma.06G235300, Glyma.15G159300, Glyma.20G018900, Glyma.20G120500, Glyma.17G148500, Glyma.20G109100, Glyma.08G250500, Glyma.12G043700, Glyma.11G155800, Glyma.19G054100, Glyma.13G036100, Glyma.18G093300, Glyma.06G088200, Glyma.02G217600, Glyma.06G249600, Glyma.20G018700, Glyma.20G162800, Glyma.07G190700, Glyma.17G043100, Glyma.15G138100, Glyma.01G005200, Glyma.05G240000,
Glyma.16G160800, Glyma.07G225700, Glyma.03G102100, Glyma.05G079100, Glyma.09G213300, Glyma.01G023200, Glyma.U041700, Glyma.13G043900, Glyma.08G163300, Glyma.13G260900, Glyma.18G204100, Glyma.10G179400, Glyma.02G038800, Glyma.10G015800, Glyma.12G018900, Glyma.18G069900, Glyma.19G099800, Glyma.06G230600, Glyma.03G200600, Glyma.08G119300, Glyma.06G224300, Glyma.03G194800, Glyma.08G239400, Glyma.20G113800, Glyma.13G237500,
Glyma.08G037400, Glyma.08G131300, Glyma.08G200800, Glyma.03G144400, Glyma.04G106300, Glyma.09G141000, Glyma.04G043800, Glyma.06G273100, Glyma.04G041200, Glyma.06G209900, Glyma.03G072100, Glyma.18G290300, Glyma.19G065300, Glyma.01G026300, Glyma.09G276900, Glyma.03G136700, Glyma.08G308300, Glyma.02G186100, Glyma.08G263800, Glyma.13G202500, Glyma.19G054200, Glyma.18G088600, Glyma.08G043100, Glyma.13G290900, Glyma.19G114800,
Glyma.06G284000, Glyma.15G185300, Glyma.08G260800, Glyma.13G360200, Glyma.05G002500, Glyma.04G035900, Glyma.14G038200, Glyma.08G224400, Glyma.13G067200, Glyma.11G105700, Glyma.01G159700, Glyma.16G202400, Glyma.01G055500, Glyma.05G175300, Glyma.13G107500, Glyma.14G159200, Glyma.02G006600, Glyma.10G209500, Glyma.15G027200, Glyma.02G055300, Glyma.08G075600, Glyma.03G076500, Glyma.09G070900, Glyma.14G108400, Glyma.11G016500,
Glyma.08G261200, Glyma.19G259400, Glyma.08G361200, Glyma.02G289700, Glyma.09G066700, Glyma.18G079000, Glyma.11G124900, Glyma.08G077400, Glyma.10G020300, Glyma.08G340700, Glyma.10G067000, Glyma.03G133400, Glyma.02G059200, Glyma.04G152200, Glyma.06G165200, Glyma.04G103800, Glyma.19G187200, Glyma.06G307600, Glyma.20G046900, Glyma.17G047300, Glyma.13G162700, Glyma.06G022200, Glyma.04G095200, Glyma.17G171100, Glyma.07G223700,
Glyma.17G144900, Glyma.10G235100, Glyma.08G288500, Glyma.12G043900, Glyma.10G241800, Glyma.08G285900, Glyma.02G237700, Glyma.10G154200, Glyma.19G172900, Glyma.18G074000, Glyma.20G174200, Glyma.04G110800, Glyma.04G252100, Glyma.09G145800, Glyma.09G234900, Glyma.07G205500, Glyma.13G078500, Glyma.18G015200, Glyma.03G090600, Glyma.11G081500, Glyma.10G280100, Glyma.09G225100, Glyma.14G165000, Glyma.09G217800, Glyma.15G069000,
Glyma.17G000300, Glyma.12G237200, Glyma.12G226100, Glyma.07G019300, Glyma.05G183500, Glyma.14G121200, Glyma.07G154400, Glyma.05G027300, Glyma.08G133800, Glyma.17G225300, Glyma.02G172600, Glyma.10G087800, Glyma.14G027600, Glyma.06G125900, Glyma.18G278200, Glyma.13G245500, Glyma.04G118500, Glyma.09G116300, Glyma.06G143700, Glyma.12G032600, Glyma.19G005000, Glyma.10G013500, Glyma.16G076100, Glyma.20G233600, Glyma.08G164800,
Glyma.01G070500, Glyma.04G183100, Glyma.03G181700, Glyma.05G221800, Glyma.U023000, Glyma.02G041200, Glyma.11G100700, Glyma.05G187200, Glyma.08G247800, Glyma.06G233600, Glyma.17G202600, Glyma.05G017900, Glyma.03G178800, Glyma.19G047700, Glyma.07G112500, Glyma.12G002700, Glyma.14G083100, Glyma.08G171100, Glyma.14G022100, Glyma.07G198800, Glyma.03G147300, Glyma.06G122400, Glyma.03G080900, Glyma.15G226600, Glyma.07G154200,
Glyma.03G209500, Glyma.07G113600, Glyma.20G170500, Glyma.19G233400, Glyma.15G046100, Glyma.08G031200, Glyma.20G072100, Glyma.10G064500, Glyma.20G227900, Glyma.05G121000, Glyma.09G207900, Glyma.09G192500, Glyma.07G183000, Glyma.12G072100, Glyma.16G043200, Glyma.18G248600, Glyma.16G054300, Glyma.09G099200, Glyma.15G214100, Glyma.16G186000, Glyma.14G126100, Glyma.14G094600, Glyma.15G261200, Glyma.18G189900, Glyma.12G082000,
Glyma.10G112700, Glyma.02G093500, Glyma.U015700, Glyma.03G120900, Glyma.12G084900, Glyma.15G271700, Glyma.07G139300, Glyma.03G043900, Glyma.02G098100, Glyma.08G152400, Glyma.19G176200, Glyma.15G026000, Glyma.12G058000, Glyma.07G182000, Glyma.04G196800, Glyma.19G161400, Glyma.20G194900, Glyma.05G104100, Glyma.12G047200, Glyma.09G132100, Glyma.02G296000, Glyma.03G020100, Glyma.13G348200, Glyma.20G067800, Glyma.06G042200,
Glyma.02G211600, Glyma.11G015800, Glyma.01G208700, Glyma.17G187900, Glyma.14G183100, Glyma.04G098700, Glyma.08G253600, Glyma.12G183300, Glyma.06G298700, Glyma.03G000900, Glyma.15G172500, Glyma.12G158700, Glyma.19G208400, Glyma.02G296100, Glyma.13G058200, Glyma.02G007300, Glyma.20G194100, Glyma.15G044900, Glyma.08G148100, Glyma.10G044400, Glyma.16G115900, Glyma.07G118800, Glyma.02G011000, Glyma.11G199100, Glyma.18G286600,
Glyma.07G244800, Glyma.14G121400, Glyma.03G165400, Glyma.19G204900, Glyma.01G152600, Glyma.06G169200, Glyma.10G201100, Glyma.07G102200, Glyma.04G175000, Glyma.09G160100, Glyma.03G053600, Glyma.02G090600, Glyma.07G193400, Glyma.14G080900, Glyma.03G004600, Glyma.13G254400, Glyma.09G082900, Glyma.13G211600, Glyma.11G179200, Glyma.13G112400, Glyma.11G049200, Glyma.05G139800, Glyma.05G075600, Glyma.10G218800, Glyma.07G020300,
Glyma.09G275000, Glyma.17G156300, Glyma.18G208700, Glyma.13G083800, Glyma.06G058200, Glyma.03G181600, Glyma.03G055600, Glyma.19G129600, Glyma.07G265900, Glyma.05G042700, Glyma.14G042500, Glyma.13G244300, Glyma.U025900, Glyma.15G177100, Glyma.08G204500, Glyma.15G167600, Glyma.17G209600, Glyma.19G203500, Glyma.18G286300, Glyma.12G045600, Glyma.03G002100, Glyma.06G083500, Glyma.05G182800, Glyma.15G055900, Glyma.20G076800,
Glyma.19G260400, Glyma.06G091200, Glyma.12G164200, Glyma.18G301000, Glyma.14G147800, Glyma.18G223800, Glyma.14G199100, Glyma.19G189400, Glyma.08G095100, Glyma.08G299100, Glyma.05G136300, Glyma.06G062900, Glyma.10G178500, Glyma.03G032600, Glyma.02G077400, Glyma.18G137600, Glyma.01G038100, Glyma.02G163600, Glyma.11G023000, Glyma.01G224100, Glyma.08G068200, Glyma.01G030400, Glyma.01G006400, Glyma.07G042300, Glyma.14G170800,
Glyma.10G085800, Glyma.05G091700, Glyma.13G009900, Glyma.01G219900, Glyma.19G182200, Glyma.11G171000, Glyma.08G327000, Glyma.14G111500, Glyma.11G104100, Glyma.19G143700, Glyma.19G211600, Glyma.16G104500, Glyma.08G166500, Glyma.04G120500, Glyma.07G182100, Glyma.19G191700, Glyma.05G004500, Glyma.03G195900, Glyma.11G224800, Glyma.20G240200, Glyma.08G262900, Glyma.08G233700, Glyma.16G112400, Glyma.06G276900, Glyma.04G148300,
Glyma.11G039900, Glyma.20G093600, Glyma.03G042500, Glyma.10G072600, Glyma.06G082700, Glyma.01G241500, Glyma.10G267200, Glyma.15G068700, Glyma.16G000700, Glyma.04G177600, Glyma.13G179800, Glyma.19G213100, Glyma.06G082300, Glyma.14G063400, Glyma.02G256900, Glyma.06G162000, Glyma.10G045300, Glyma.02G140200, Glyma.03G035800, Glyma.10G047800, Glyma.12G031700, Glyma.03G168000, Glyma.18G071200, Glyma.18G018600, Glyma.17G242000,
Glyma.13G039500, Glyma.17G150100, Glyma.07G181600, Glyma.09G098000, Glyma.11G161800, Glyma.13G151500, Glyma.01G214300, Glyma.15G028900, Glyma.04G123500, Glyma.10G212900, Glyma.17G048300, Glyma.14G086000, Glyma.07G089900, Glyma.09G198800, Glyma.04G240800, Glyma.20G189400, Glyma.12G020300, Glyma.09G110400, Glyma.09G199100, Glyma.04G230700, Glyma.05G028700, Glyma.11G063700, Glyma.16G211700, Glyma.12G185700, Glyma.16G018500,
Glyma.10G195200, Glyma.01G131100, Glyma.19G015800, Glyma.17G186700, Glyma.20G203900, Glyma.19G036500, Glyma.10G187500, Glyma.04G185400, Glyma.08G184400, Glyma.06G273900, Glyma.08G036900, Glyma.04G239800, Glyma.15G272400, Glyma.18G213200, Glyma.07G183900, Glyma.02G186300, Glyma.20G152000, Glyma.12G119400, Glyma.05G229500, Glyma.02G294500, Glyma.17G059500, Glyma.11G104200, Glyma.09G173500, Glyma.07G272200, Glyma.20G045500,
Glyma.18G273200, Glyma.20G131300, Glyma.03G204500, Glyma.03G207400, Glyma.10G126300, Glyma.08G345500, Glyma.11G016600, Glyma.19G077300, Glyma.20G158300, Glyma.09G130400, Glyma.06G057600, Glyma.02G222300, Glyma.12G181500, Glyma.14G022200, Glyma.05G212100, Glyma.13G254900, Glyma.16G143400, Glyma.12G101300, Glyma.05G045700, Glyma.18G230800, Glyma.19G195000, Glyma.10G017500, Glyma.16G021700, Glyma.06G143000, Glyma.13G245000,
Glyma.07G268300, Glyma.03G232100, Glyma.19G201400, Glyma.06G009400, Glyma.14G144600, Glyma.03G030200, Glyma.09G173700, Glyma.17G028700, Glyma.14G048000, Glyma.03G181500, Glyma.04G108500, Glyma.07G222900, Glyma.02G150700, Glyma.09G144900, Glyma.07G154800, Glyma.10G144600, Glyma.15G018300, Glyma.16G123800, Glyma.08G018500, Glyma.07G133500, Glyma.09G268800, Glyma.12G010600, Glyma.02G263700, Glyma.08G248600, Glyma.10G234700,
Glyma.16G125400, Glyma.09G000500, Glyma.07G245300, Glyma.05G236900, Glyma.20G162200, Glyma.06G011700, Glyma.15G076000, Glyma.03G240300, Glyma.07G189400, Glyma.13G274800, Glyma.14G173700, Glyma.20G166400, Glyma.16G128400, Glyma.18G247700, Glyma.07G034700, Glyma.19G021000, Glyma.05G095100, Glyma.04G055100, Glyma.04G004800, Glyma.03G114200, Glyma.10G182600, Glyma.19G147600, Glyma.14G206700, Glyma.01G225500, Glyma.07G269400,
Glyma.11G092600, Glyma.08G163100, Glyma.10G266300, Glyma.19G044600, Glyma.12G054300, Glyma.15G223300, Glyma.18G119100, Glyma.09G221200, Glyma.02G182000, Glyma.13G212000, Glyma.08G174300, Glyma.14G112200, Glyma.17G254600, Glyma.07G222400, Glyma.15G002800, Glyma.13G153800, Glyma.19G062000, Glyma.18G037800, Glyma.17G011500, Glyma.17G057500, Glyma.04G067900, Glyma.01G187500, Glyma.19G177800, Glyma.13G079900, Glyma.19G078100,
Glyma.19G168800, Glyma.06G222400, Glyma.06G052300, Glyma.03G153100, Glyma.19G176300, Glyma.15G131500, Glyma.20G129300, Glyma.03G238100, Glyma.03G049900, Glyma.04G031500, Glyma.12G183600, Glyma.03G109500, Glyma.U038500, Glyma.17G211500, Glyma.09G234200, Glyma.19G156600, Glyma.13G171900, Glyma.19G236500, Glyma.03G222000, Glyma.10G275100, Glyma.08G240400, Glyma.04G061900, Glyma.18G264600, Glyma.08G076700, Glyma.01G162100,
Glyma.15G215900, Glyma.13G372500, Glyma.03G148600, Glyma.05G054900, Glyma.19G201900, Glyma.04G138600, Glyma.04G180600, Glyma.18G227900, Glyma.01G105200, Glyma.11G130900, Glyma.02G274900, Glyma.09G098100, Glyma.07G254900, Glyma.06G295200, Glyma.04G191900, Glyma.17G029100, Glyma.13G071800, Glyma.15G021200, Glyma.19G111200, Glyma.12G061300, Glyma.08G171400, Glyma.06G155500, Glyma.05G190300, Glyma.12G105700, Glyma.09G249300,
Glyma.20G184100, Glyma.11G043900, Glyma.12G115700, Glyma.19G166600, Glyma.07G213800, Glyma.07G178800, Glyma.16G048000, Glyma.17G194200, Glyma.13G238800, Glyma.11G068900, Glyma.14G084300, Glyma.01G156600, Glyma.11G166100, Glyma.08G261000, Glyma.04G246600, Glyma.02G006700, Glyma.07G071600, Glyma.13G175900, Glyma.15G234200, Glyma.20G201500, Glyma.12G148100, Glyma.08G072700, Glyma.14G183300, Glyma.20G211600, Glyma.19G110900,
Glyma.05G022700, Glyma.11G214400, Glyma.13G132500, Glyma.15G189000, Glyma.01G125000, Glyma.14G173600, Glyma.04G190500, Glyma.01G049900, Glyma.06G095600, Glyma.13G344600, Glyma.19G154800, Glyma.14G025300, Glyma.15G222700, Glyma.05G139300, Glyma.10G297500, Glyma.15G013600, Glyma.08G094600, Glyma.04G221700, Glyma.02G282100, Glyma.07G000500, Glyma.16G081100, Glyma.12G203200, Glyma.10G024200, Glyma.10G030700, Glyma.02G087500,
Glyma.15G068200, Glyma.01G010000, Glyma.18G130300, Glyma.11G019400, Glyma.02G090800, Glyma.02G095400, Glyma.02G305400, Glyma.20G039600, Glyma.06G187500, Glyma.18G213400, Glyma.17G064100, Glyma.08G117400, Glyma.16G102400, Glyma.20G226100, Glyma.07G029800, Glyma.03G159100, Glyma.19G234000, Glyma.10G172200, Glyma.14G176700, Glyma.10G084600, Glyma.13G355400, Glyma.15G168000, Glyma.19G059900, Glyma.10G023300, Glyma.01G190600,
Glyma.05G127100, Glyma.16G120100, Glyma.02G127700, Glyma.07G212500, Glyma.16G093400, Glyma.15G188500, Glyma.04G129100, Glyma.19G163200, Glyma.13G256000, Glyma.02G254100, Glyma.04G130700, Glyma.19G207700, Glyma.04G127600, Glyma.02G260600, Glyma.02G089000, Glyma.15G108200, Glyma.17G011400, Glyma.04G092300, Glyma.19G223700, Glyma.10G270700, Glyma.15G256000, Glyma.09G159200, Glyma.02G052400, Glyma.05G231600, Glyma.04G219700,
Glyma.02G219100, Glyma.16G033700, Glyma.03G141300, Glyma.01G038600, Glyma.05G195000, Glyma.07G152500, Glyma.06G011800, Glyma.09G061700, Glyma.07G199500, Glyma.16G204400, Glyma.19G051400, Glyma.06G258800, Glyma.01G105600, Glyma.13G289100, Glyma.04G219600, Glyma.15G182500, Glyma.02G111500, Glyma.15G071300, Glyma.06G163000, Glyma.13G360300, Glyma.07G173600, Glyma.17G258700, Glyma.10G253000, Glyma.09G003700, Glyma.08G103900,
Glyma.03G204100, Glyma.14G032300, Glyma.13G358200, Glyma.16G189000, Glyma.12G141800, Glyma.20G146700, Glyma.06G307300, Glyma.13G115500, Glyma.01G231000, Glyma.03G090300, Glyma.07G102500, Glyma.10G131700, Glyma.05G198600, Glyma.20G023100, Glyma.10G084900, Glyma.15G271200, Glyma.10G027200, Glyma.01G087800, Glyma.10G049800, Glyma.11G032300, Glyma.06G081900, Glyma.03G223900, Glyma.18G263600, Glyma.11G107200, Glyma.13G072800,
Glyma.10G086000, Glyma.01G104100, Glyma.18G098900, Glyma.05G159700, Glyma.02G257600, Glyma.14G157800, Glyma.11G163100, Glyma.06G191000, Glyma.02G209300, Glyma.04G051500, Glyma.06G159200, Glyma.04G012000, Glyma.06G221100, Glyma.01G189400, Glyma.06G117700, Glyma.02G164700, Glyma.11G097700, Glyma.13G137900, Glyma.10G116700, Glyma.07G034800, Glyma.20G051600, Glyma.06G157400, Glyma.10G230700, Glyma.09G273600, Glyma.11G053100,
Glyma.15G233700, Glyma.02G038100, Glyma.12G106600, Glyma.12G176300, Glyma.15G002400, Glyma.19G234700, Glyma.18G010500, Glyma.17G146300, Glyma.20G172300, Glyma.06G141800, Glyma.03G043800, Glyma.19G219100, Glyma.05G222800, Glyma.06G179200, Glyma.19G135200, Glyma.18G285100, Glyma.15G086800, Glyma.13G135900, Glyma.13G190900, Glyma.16G100900, Glyma.02G242200, Glyma.01G023800, Glyma.02G054800, Glyma.09G066500, Glyma.15G183500,
Glyma.04G075800, Glyma.12G125400, Glyma.02G044000, Glyma.01G037300, Glyma.10G176500, Glyma.19G108500, Glyma.17G034100, Glyma.01G017200, Glyma.16G143100, Glyma.19G130300, Glyma.19G176500, Glyma.09G001500, Glyma.18G262000, Glyma.03G261300, Glyma.18G288600, Glyma.06G139700, Glyma.20G239000, Glyma.13G097800, Glyma.03G257200, Glyma.05G181600, Glyma.06G023800, Glyma.08G058600, Glyma.03G110900, Glyma.06G257400, Glyma.20G225700,
Glyma.06G090900, Glyma.06G040100, Glyma.04G128700, Glyma.19G242800, Glyma.20G129600, Glyma.14G130800, Glyma.11G015000, Glyma.12G200700, Glyma.07G132000, Glyma.14G053400, Glyma.18G149700, Glyma.09G134500, Glyma.15G161400, Glyma.18G069300, Glyma.12G132100, Glyma.15G037700, Glyma.14G179000, Glyma.17G115800, Glyma.08G177100, Glyma.12G032300, Glyma.07G103900, Glyma.06G182200, Glyma.07G262700, Glyma.09G253100, Glyma.19G015400,
Glyma.06G108900, Glyma.17G047100, Glyma.07G005200, Glyma.08G092500, Glyma.06G132100, Glyma.10G204100, Glyma.15G088900, Glyma.U033700, Glyma.10G044000, Glyma.04G057100, Glyma.04G183600, Glyma.14G188100, Glyma.18G108700, Glyma.12G139700, Glyma.19G045700, Glyma.05G210500, Glyma.07G037600, Glyma.05G107600, Glyma.13G149000, Glyma.17G095300, Glyma.02G079300, Glyma.17G179900, Glyma.12G159300, Glyma.18G002700, Glyma.15G224400,
Glyma.06G198700, Glyma.19G117200, Glyma.10G163500, Glyma.13G144600, Glyma.02G014000, Glyma.14G072800, Glyma.20G132300, Glyma.07G045100, Glyma.02G153800, Glyma.20G207400, Glyma.12G013400, Glyma.05G089700, Glyma.05G008300, Glyma.11G054700, Glyma.10G172700, Glyma.17G064300, Glyma.05G194100, Glyma.08G292800, Glyma.09G213000, Glyma.19G038300, Glyma.09G082800, Glyma.13G178400, Glyma.03G122200, Glyma.15G053800, Glyma.03G131800,
Glyma.12G179400, Glyma.07G268400, Glyma.18G186600, Glyma.08G303800, Glyma.15G010900, Glyma.13G148600, Glyma.18G077700, Glyma.11G091400, Glyma.13G008700, Glyma.03G088200, Glyma.13G212500, Glyma.10G174800, Glyma.20G041200, Glyma.03G172500, Glyma.20G078100, Glyma.03G247100, Glyma.12G010300, Glyma.02G080800, Glyma.17G104300, Glyma.06G285700, Glyma.10G020500, Glyma.01G042400, Glyma.20G047200, Glyma.09G276300, Glyma.03G093200,
Glyma.05G192700, Glyma.16G080700, Glyma.06G198900, Glyma.12G241400, Glyma.02G060800, Glyma.11G059500, Glyma.20G207100, Glyma.02G044400, Glyma.09G137200, Glyma.08G252100, Glyma.03G260100, Glyma.11G099700, Glyma.05G083800, Glyma.01G150400, Glyma.14G048900, Glyma.02G096400, Glyma.07G196100, Glyma.12G238800, Glyma.08G360500, Glyma.02G219700, Glyma.08G101200, Glyma.11G139000, Glyma.09G052900, Glyma.03G167200, Glyma.15G237000,
Glyma.16G135400, Glyma.03G195800, Glyma.05G050700, Glyma.04G193600, Glyma.13G054100, Glyma.08G140200, Glyma.04G136500, Glyma.16G074200, Glyma.03G254600, Glyma.06G190000, Glyma.16G066200, Glyma.19G221000, Glyma.14G152700, Glyma.03G255000, Glyma.06G173800, Glyma.13G071500, Glyma.14G219700, Glyma.14G141700, Glyma.17G165200, Glyma.07G111500, Glyma.13G272000, Glyma.02G076700, Glyma.11G191800, Glyma.12G072000, Glyma.14G058600,
Glyma.09G027900, Glyma.03G167400, Glyma.07G194500, Glyma.05G019300, Glyma.04G253300, Glyma.18G137900, Glyma.02G306500, Glyma.08G166100, Glyma.12G099000, Glyma.03G172000, Glyma.07G225900, Glyma.16G144200, Glyma.19G174600, Glyma.11G051600, Glyma.13G161500, Glyma.17G215600, Glyma.04G044000, Glyma.20G159200, Glyma.15G129100, Glyma.08G246500, Glyma.06G217100, Glyma.04G108000, Glyma.15G171100, Glyma.02G310400, Glyma.17G133200,
Glyma.02G245100, Glyma.18G261400, Glyma.06G312300, Glyma.20G067700, Glyma.05G117200, Glyma.19G075800, Glyma.04G116600, Glyma.06G010400, Glyma.02G304100, Glyma.19G224100, Glyma.11G120500, Glyma.01G097400, Glyma.08G201300, Glyma.14G158700, Glyma.17G007600, Glyma.11G216400, Glyma.02G152800, Glyma.14G073300, Glyma.07G011200, Glyma.04G111200, Glyma.06G040000, Glyma.14G131300, Glyma.13G001400, Glyma.11G246700, Glyma.17G043200,
Glyma.08G082600, Glyma.04G003200, Glyma.05G224200, Glyma.11G139500, Glyma.14G189900, Glyma.11G032500, Glyma.20G128100, Glyma.11G155900, Glyma.09G076000, Glyma.17G256800, Glyma.17G016300, Glyma.04G093800, Glyma.12G177600, Glyma.10G054400, Glyma.01G131700, Glyma.08G226500, Glyma.09G010200, Glyma.10G147600, Glyma.10G147700, Glyma.08G206700, Glyma.18G211900, Glyma.06G201200, Glyma.13G137300, Glyma.12G156200, Glyma.05G067200

Regulon: Glyma.09G208500 targets
